Proteasome - Streptomyces castrisilvae
KEGG pathway scat03050
Organism: Streptomyces castrisilvae (Prokaryotes > Bacteria > Actinomycetota > Streptomyces)
The steps and any description are KEGG's general ones. This genome's genes are matched to them by orthology.
Only part of this genome's gene assignments is listed here.
Class: Genetic Information Processing > Folding, sorting and degradation

The proteasome is a protein-destroying apparatus involved in many essential cellular functions, such as regulation of cell cycle, cell differentiation, signal transduction pathways, antigen processing for appropriate immune responses, stress signaling, inflammatory responses, and apoptosis. It is capable of degrading a variety of cellular proteins in a rapid and timely fashion and most substrate proteins are modified by ubiquitin before their degradation by the proteasome. The proteasome is a large protein complex consisting of a proteolytic core called the 20S particle and ancillary factors that regulate its activity in various ways. The most common form is the 26S proteasome containing one 20S core particle and two 19S regulatory particles that enable the proteasome to degrade ubiquitinated proteins by an ATP-dependent mechanism. Another form is the immunoproteasome containing two 11S regulatory particles, PA28 alpha and PA28 beta, which are induced by interferon gamma under the conditions of intensified immune response. Other regulatory particles include PA28 gamma and PA200. Although PA28 gamma also belongs to a family of activators of the 20S proteasome, it is localized within the nucleus and forms a homoheptamer. PA28 gamma has been implicated in the regulation of cell cycle progression and apoptosis. PA200 has been identified as a large nuclear protein that stimulates proteasomal hydrolysis of peptides.

Genes:
  prcA (P8A18_05180): proteasome alpha subunit [K03432; EC 3.4.25.1]
  prcB (P8A18_05185): proteasome beta subunit [K03433; EC 3.4.25.1]
  arc (P8A18_05205): proteasome-associated ATPase [K13527]
